FMN biosynthesis in Paracoccus limosus

Class: Cofactor biosynthesis. Proteins placed by automatic annotation (unreviewed entries).

Sub-pathway: FMN from riboflavin (ATP route)
Step 1 of 1: riboflavin kinase (EC 2.7.1.26); FAD synthase (EC 2.7.7.2). Genes: GL279_05555 (A0A844H3C6)
  riboflavin + ATP = FMN + ADP + H(+) [RHEA:14357]
  FMN + ATP + H(+) = FAD + diphosphate [RHEA:17237]
